One subsystem of EMBL GEMs Spirochaeta africana DSM 8902, a genome-scale metabolic model of Spirochaeta africana DSM 8902: 65 reactions and 3 genes.
The model file names no subsystems; reactions are grouped by the subsystem or pathway that their identifiers have in BiGG, VMH, KEGG or MetaCyc, so a group may be only a fragment of its pathway.

1. Acetate transport via diffusion (extracellular to periplasm)
   Acetate [extracellular space] ⇌ Acetate [periplasm]
   Genes: WP_014455813.1 or WP_014456077.1

2. Adenine transport via diffusion (extracellular to periplasm)
   Adenine [extracellular space] ⇌ Adenine [periplasm]

3. D-alanyl-D-alanine (DalaDala) transport via diffusion (extracellular to periplasm)
   D-Alanyl-D-alanine [extracellular space] ⇌ D-Alanyl-D-alanine [periplasm]

4. GlcNAc-anhMurNAc transport via diffusion (extracellular to periplasm)
   N-Acetyl-D-glucosamine(anhydrous)N-Acetylmuramic acid [extracellular space] ⇌ N-Acetyl-D-glucosamine(anhydrous)N-Acetylmuramic acid [periplasm]

5. L-arginine transport via diffusion (extracellular to periplasm)
   L-Arginine [extracellular space] ⇌ L-Arginine [periplasm]

6. Arsenite transport via diffusion (extracellular to periplasm)
   Arsenite [extracellular space] ⇌ Arsenite [periplasm]

7. Butyrate transport via diffusion (extracellular to periplasm)
   Butyrate (n-C4:0) [extracellular space] ⇌ Butyrate (n-C4:0) [periplasm]
   Genes: WP_014455813.1 or WP_014456077.1

8. Calcium (Ca+2) transport via diffusion (extracellular to periplasm), EC 3.6.3.8
   Calcium [extracellular space] ⇌ Calcium [periplasm]
   Genes: WP_014455813.1 or WP_014456077.1

9. Cadmium (Cd+2) transport via diffusion (extracellular to periplasm)
   Cadmium [extracellular space] ⇌ Cadmium [periplasm]
   Genes: WP_014455813.1 or WP_014456077.1

10. L-Cysteinylglycine transport via diffusion (extracellular to periplasm)
   Cys-Gly [extracellular space] ⇌ Cys-Gly [periplasm]

11. Choline transport via diffusion (extracellular to periplasm)
   Choline [extracellular space] ⇌ Choline [periplasm]

12. Chitobiose transport via diffusion (extracellular to periplasm)
   N,N'-diacetylchitobiose [extracellular space] ⇌ N,N'-diacetylchitobiose [periplasm]

13. Cellobiose transport transport via diffusion extracellular to periplasm
   Cellobiose [extracellular space] ⇌ Cellobiose [periplasm]
   Genes: WP_014456177.1

14. Cellobiose transport via permease
   Cellobiose [periplasm] → Cellobiose [cytosol]

15. Chloride (Cl-1) transport via diffusion (extracellular to periplasm)
   Chloride [extracellular space] ⇌ Chloride [periplasm]
   Genes: WP_014455813.1 or WP_014456077.1

16. CO2 transport via diffusion (extracellular to periplasm)
   CO2 [extracellular space] ⇌ CO2 [periplasm]
   Genes: WP_014455813.1 or WP_014456077.1

17. Cobalt (Co+2) transport via diffusion (extracellular to periplasm)
   Co2+ [extracellular space] ⇌ Co2+ [periplasm]
   Genes: WP_014455813.1 or WP_014456077.1

18. Copper (Cu+2) transport via diffusion (extracellular to periplasm)
   Cu2+ [extracellular space] ⇌ Cu2+ [periplasm]
   Genes: WP_014455813.1 or WP_014456077.1

19. D-arabinose transport via diffusion (extracellular to periplasm)
   D Arabinose [extracellular space] ⇌ D Arabinose [periplasm]
   Genes: WP_014456177.1

20. Decanoate transport via diffusion (extracellular to periplasm)
   Decanoate (n-C10:0) [extracellular space] ⇌ Decanoate (n-C10:0) [periplasm]

21. Ethanol transport via diffusion (extracellular to periplasm)
   Ethanol [extracellular space] ⇌ Ethanol [periplasm]
   Genes: WP_014455813.1 or WP_014456077.1

22. Iron (II) transport via diffusion (extracellular to periplasm)
   Fe2+ [extracellular space] ⇌ Fe2+ [periplasm]
   Genes: WP_014455813.1 or WP_014456077.1

23. Iron (III) transport via diffusion (extracellular to periplasm)
   Fe3+ [extracellular space] ⇌ Fe3+ [periplasm]
   Genes: WP_014455813.1 or WP_014456077.1

24. Formate transport via diffusion (extracellular to periplasm)
   Formate [extracellular space] ⇌ Formate [periplasm]
   Genes: WP_014455813.1 or WP_014456077.1

25. D-fructose transport via diffusion (extracellular to periplasm)
   D-Fructose [extracellular space] ⇌ D-Fructose [periplasm]

26. D-glucose 1-phosphate transport via diffusion
   D-Glucose 1-phosphate [extracellular space] ⇌ D-Glucose 1-phosphate [periplasm]

27. D-galactose 1-phosphate transport via diffusion (extracellular to periplasm)
   Alpha-D-Galactose 1-phosphate [extracellular space] ⇌ Alpha-D-Galactose 1-phosphate [periplasm]

28. D-galactose transport via diffusion (extracellular to periplasm)
   D-Galactose [extracellular space] ⇌ D-Galactose [periplasm]

29. D-glucuronat transport via diffusion (extracellular to periplasm)
   D-Glucuronate [extracellular space] ⇌ D-Glucuronate [periplasm]
   Genes: WP_014455813.1 or WP_014456077.1

30. Glycerol-3-phosphate transport via diffusion (extracellular to periplasm)
   Glycerol 3-phosphate [extracellular space] ⇌ Glycerol 3-phosphate [periplasm]

31. Glycerol transport via diffusion (extracellular to periplasm)
   Glycerol [extracellular space] ⇌ Glycerol [periplasm]
   Genes: WP_014455813.1 or WP_014456077.1

32. Glutathione transport via diffusion (extracellular to periplasm)
   Reduced glutathione [extracellular space] ⇌ Reduced glutathione [periplasm]

33. H2O transport via diffusion (extracellular to periplasm)
   H2O [extracellular space] ⇌ H2O [periplasm]
   Genes: WP_014455813.1 or WP_014456077.1 (can also be spontaneous)

34. Hydrogen transport via diffusion (extracellular to periplasm)
   H2 [extracellular space] ⇌ H2 [periplasm]
   Genes: WP_014455813.1 or WP_014456077.1

35. Proton transport via diffusion (extracellular to periplasm)
   H+ [extracellular space] ⇌ H+ [periplasm]
   Genes: WP_014455813.1 or WP_014456077.1

36. Hypoxanthine transport via diffusion (extracellular to periplasm)
   Hypoxanthine [extracellular space] ⇌ Hypoxanthine [periplasm]
   Genes: WP_014455813.1 or WP_014456077.1

37. L-isoleucine transport via diffusion (extracellular to periplasm)
   L-Isoleucine [extracellular space] ⇌ L-Isoleucine [periplasm]
   Genes: WP_014455813.1 or WP_014456077.1

38. Potassium transport via diffusion (extracellular to periplasm)
   Potassium [extracellular space] ⇌ Potassium [periplasm]
   Genes: WP_014455813.1 or WP_014456077.1

39. L-leucine transport via diffusion (extracellular to periplasm)
   L-Leucine [extracellular space] ⇌ L-Leucine [periplasm]
   Genes: WP_014455813.1 or WP_014456077.1

40. L-lysine transport via diffusion (extracellular to periplasm)
   L-Lysine [extracellular space] ⇌ L-Lysine [periplasm]
   Genes: WP_014455813.1 or WP_014456077.1

41. Methanol transport via diffusion (extracellular to periplasm)
   Methanol [extracellular space] ⇌ Methanol [periplasm]
   Genes: WP_014455813.1 or WP_014456077.1

42. Magnesium (Mg+2) transport via diffusion (extracellular to periplasm)
   Magnesium [extracellular space] ⇌ Magnesium [periplasm]
   Genes: WP_014455813.1 or WP_014456077.1

43. Manganese (Mn+2) transport via diffusion (extracellular to periplasm)
   Mn2+ [extracellular space] ⇌ Mn2+ [periplasm]
   Genes: WP_014455813.1 or WP_014456077.1

44. Molybdate transport via diffusion (extracellular to periplasm)
   Molybdate [extracellular space] ⇌ Molybdate [periplasm]
   Genes: WP_014455813.1 or WP_014456077.1

45. Sodium transport via diffusion (extracellular to periplasm)
   Sodium [extracellular space] ⇌ Sodium [periplasm]
   Genes: WP_014455813.1 or WP_014456077.1

46. Ammonia transport via diffusion (extracellular to periplasm)
   Ammonium [extracellular space] ⇌ Ammonium [periplasm]
   Genes: WP_014455813.1 or WP_014456077.1 (can also be spontaneous)

47. Nickel transport via diffusion (extracellular to periplasm)
   Nickel [extracellular space] ⇌ Nickel [periplasm]
   Genes: WP_014455813.1 or WP_014456077.1

48. Nitrite transport via diffusion (extracellular to periplasm)
   Nitrite [extracellular space] ⇌ Nitrite [periplasm]
   Genes: WP_014455813.1 or WP_014456077.1

49. Nitrate transport via diffusion (extracellular to periplasm)
   Nitrate [extracellular space] ⇌ Nitrate [periplasm]
   Genes: WP_014455813.1 or WP_014456077.1

50. Octanoate transport via diffusion (extracellular to periplasm)
   Octanoate (n-C8:0) [extracellular space] ⇌ Octanoate (n-C8:0) [periplasm]

51. Phosphate transport via diffusion (extracellular to periplasm)
   Phosphate [extracellular space] ⇌ Phosphate [periplasm]
   Genes: WP_014455813.1 or WP_014456077.1

52. Propionate transport via diffusion
   Propionate (n-C3:0) [extracellular space] ⇌ Propionate (n-C3:0) [periplasm]
   Genes: WP_014455813.1 or WP_014456077.1

53. L-proline transport via diffusion (extracellular to periplasm)
   L-Proline [extracellular space] ⇌ L-Proline [periplasm]

54. Putrescine transport via diffusion (extracellular to periplasm)
   Putrescine [extracellular space] ⇌ Putrescine [periplasm]

55. Pyruvate transport via diffusion (extracellular to periplasm)
   Pyruvate [extracellular space] ⇌ Pyruvate [periplasm]
   Genes: WP_014455813.1 or WP_014456077.1

56. Raffinose transport transport via diffusion extracellular to periplasm
   Raffinose [extracellular space] ⇌ Raffinose [periplasm]
   Genes: WP_014456177.1

57. Ribose transport via diffusion (extracellular to periplasm)
   D-Ribose [extracellular space] ⇌ D-Ribose [periplasm]

58. Sulfite transport via diffusion (extracellular to periplasm)
   Sulfite [extracellular space] ⇌ Sulfite [periplasm]
   Genes: WP_014455813.1 or WP_014456077.1

59. Sulfate transport via diffusion (extracellular to periplasm)
   Sulfate [extracellular space] ⇌ Sulfate [periplasm]
   Genes: WP_014455813.1 or WP_014456077.1

60. Sucrose transport transport via diffusion (extracellular to periplasm)
   Sucrose [extracellular space] ⇌ Sucrose [periplasm]

61. Thiamine transport via diffusion (extracellular to periplasm)
   Thiamin [extracellular space] ⇌ Thiamin [periplasm]

62. Thiosulfate transport via diffusion (extracellular to periplasm)
   Thiosulfate [extracellular space] ⇌ Thiosulfate [periplasm]
   Genes: WP_014455813.1 or WP_014456077.1

63. L-valine transport via diffusion (extracellular to periplasm)
   L-Valine [extracellular space] ⇌ L-Valine [periplasm]
   Genes: WP_014455813.1 or WP_014456077.1

64. D-xylose transport via diffusion (extracellular to periplasm)
   D-Xylose [extracellular space] ⇌ D-Xylose [periplasm]

65. Zinc (Zn+2) transport via diffusion (extracellular to periplasm)
   Zinc [extracellular space] ⇌ Zinc [periplasm]
   Genes: WP_014455813.1 or WP_014456077.1

Subsystem: Transport, Outer Membrane Porin